Bacterial chemotaxis - Yersinia aldovae
KEGG pathway yal02030
Organism: Yersinia aldovae (Prokaryotes > Bacteria > Enterobacteria > Yersinia)
Genes are placed on KEGG's reference pathway by orthology. The organism may not use every step.
Class: Cellular Processes > Cell motility

## Interactions and regulation (reference wiring, genes placed by orthology)
cheA activates cheY and AT01_75 [cheB] by phosphorylation.
AT01_75 [cheB] activates and inhibits AT01_3775 [mcp] group (AT01_3775 [mcp], AT01_2510 [mcp], AT01_72 [tsr], AT01_2551 [tar], AT01_60 [trg], AT01_73 [tap]) by demethylation.
AT01_3775 [mcp] group activates the complex of AT01_70 [cheW] + cheA.
cheY acts indirectly on the complex of fliN + fliM + fliG.
The complex of fliN + fliM + fliG acts indirectly on the complex of motA + motB.
cheR activates and inhibits AT01_3775 [mcp] group by methylation.
cheZ inhibits cheY by dephosphorylation.
fliN inhibits cheY by dephosphorylation.
Maltose activates malE.
malE activates AT01_2551 [tar].
AT01_2551 [tar] activates the complex of AT01_70 [cheW] + cheA.
D-Ribose activates AT01_2472 [rbsB].
AT01_2472 [rbsB] activates AT01_60 [trg].
AT01_60 [trg] activates the complex of AT01_70 [cheW] + cheA.
D-Galactose activates mglB.
mglB activates AT01_60 [trg].
Dipeptide activates AT01_2600 [dppA].
AT01_2600 [dppA] activates AT01_73 [tap].
AT01_73 [tap] activates the complex of AT01_70 [cheW] + cheA.
Serine activates AT01_72 [tsr].
AT01_72 [tsr] activates the complex of AT01_70 [cheW] + cheA.
L-Aspartate activates AT01_2551 [tar].

## Genes
AT01_3775: hypothetical protein [K03406]
AT01_2510: methyl-accepting chemotaxis (MCP) signaling domain protein [K03406]
AT01_72: hypothetical protein [K05874]
AT01_2551: methyl-accepting chemotaxis (MCP) signaling domain protein [K05875]
AT01_60: hypothetical protein [K05876]
AT01_73: hypothetical protein [K05877]
malE (AT01_2141): maltose-binding periplasmic protein [K10108]
AT01_2472: periplasmic binding domain protein [K10439]
mglB (AT01_3936): D-galactose-binding periplasmic protein [K10540]
AT01_2600: bacterial extracellular solute-binding s, 5 Middle family protein [K12368]
cheA (AT01_69): chemotaxis protein CheA [K03407; EC 2.7.13.3]
AT01_70: cheW-like domain protein [K03408]
cheY (AT01_76): chemotaxis protein CheY [K03413]
cheZ (AT01_77): protein phosphatase CheZ [K03414]
AT01_75: cheB methylesterase family protein [K03412; EC 3.1.1.61, 3.5.1.44]
cheR (AT01_74): chemotaxis protein methyltransferase [K00575; EC 2.1.1.80]
fliG (AT01_106): flagellar motor switch protein FliG [K02410]
fliM (AT01_100): flagellar motor switch protein FliM [K02416]
fliN (AT01_99): flagellar motor switch protein FliN [K02417]
motA (AT01_67): flagellar motor stator protein MotA [K02556]
motB (AT01_68): motility B domain protein [K02557]
